Pathway: Amino sugar and nucleotide sugar metabolism - Nitratidesulfovibrio liaohensis
KEGG pathway clih00520
Organism: Nitratidesulfovibrio liaohensis (Prokaryotes > Bacteria > Thermodesulfobacteriota > Nitratidesulfovibrio)
The steps and any description are KEGG's general ones. This genome's genes are matched to them by orthology.
Only part of this genome's gene assignments is listed here.
Class: Metabolism > Glycan biosynthesis and metabolism

UDP-MurNAc biosynthesis, Fru-6P => UDP-MurNAc (module M00995, complete in this genome):
Step 1: D-Fructose 6-phosphate => D-Glucosamine 6-phosphate. L-Glutamine + D-Fructose 6-phosphate <=> L-Glutamate + D-Glucosamine 6-phosphate (R00768, EC 2.6.1.16). Catalysed by glutamine---fructose-6-phosphate transaminase (isomerizing): glmS (KPS_001948).
Step 2: D-Glucosamine 6-phosphate <=> alpha-D-Glucosamine 1-phosphate. alpha-D-Glucosamine 1-phosphate <=> D-Glucosamine 6-phosphate (R02060, EC 5.4.2.10). Catalysed by phosphoglucosamine mutase: glmM (KPS_000077).
Step 3: alpha-D-Glucosamine 1-phosphate => N-Acetyl-alpha-D-glucosamine 1-phosphate. Acetyl-CoA + alpha-D-Glucosamine 1-phosphate <=> CoA + N-Acetyl-alpha-D-glucosamine 1-phosphate (R05332, EC 2.3.1.157). Catalysed by bifunctional UDP-N-acetylglucosamine pyrophosphorylase / glucosamine-1-phosphate N-acetyltransferase: glmU (KPS_001454).
Step 4: N-Acetyl-alpha-D-glucosamine 1-phosphate => UDP-N-acetyl-alpha-D-glucosamine. UTP + N-Acetyl-alpha-D-glucosamine 1-phosphate <=> Diphosphate + UDP-N-acetyl-alpha-D-glucosamine (R00416, EC 2.7.7.23). Catalysed by bifunctional UDP-N-acetylglucosamine pyrophosphorylase / glucosamine-1-phosphate N-acetyltransferase: glmU.
Step 5: UDP-N-acetyl-alpha-D-glucosamine => UDP-N-acetyl-3-(1-carboxyvinyl)-D-glucosamine. Phosphoenolpyruvate + UDP-N-acetyl-alpha-D-glucosamine <=> UDP-N-acetyl-3-(1-carboxyvinyl)-D-glucosamine + Orthophosphate (R00660, EC 2.5.1.7). Catalysed by UDP-N-acetylglucosamine 1-carboxyvinyltransferase: murA (KPS_002853).
Step 6: UDP-N-acetyl-3-(1-carboxyvinyl)-D-glucosamine => UDP-N-acetylmuramate. UDP-N-acetylmuramate + NAD+ <=> UDP-N-acetyl-3-(1-carboxyvinyl)-D-glucosamine + NADH + H+ (R03191, EC 1.3.1.98). Catalysed by UDP-N-acetylmuramate dehydrogenase: murB (KPS_001153). Alternatively: UDP-N-acetylmuramate + NADP+ <=> UDP-N-acetyl-3-(1-carboxyvinyl)-D-glucosamine + NADPH + H+ (R03192, EC 1.3.1.98). Catalysed by UDP-N-acetylmuramate dehydrogenase: murB.

UDP-Glc biosynthesis, Glc => UDP-Glc (module M00549, complete in this genome):
Step 1: alpha-D-Glucose => alpha-D-Glucose 6-phosphate. ATP + alpha-D-Glucose <=> ADP + alpha-D-Glucose 6-phosphate (R01786, EC 2.7.1.2). Catalysed by glucokinase: KPS_001093.
Step 2: alpha-D-Glucose 6-phosphate <=> D-Glucose 1-phosphate. D-Glucose 1-phosphate <=> alpha-D-Glucose 6-phosphate (R00959, EC 5.4.2.2). Catalysed by phosphoglucomutase: pgm (KPS_000327); phosphomannomutase / phosphoglucomutase: KPS_003103.
Step 3: D-Glucose 1-phosphate <=> UDP-glucose. UTP + D-Glucose 1-phosphate <=> Diphosphate + UDP-glucose (R00289, EC 2.7.7.9). Catalysed by UTP--glucose-1-phosphate uridylyltransferase: galU (KPS_000078), KPS_003629.

GDP-Man biosynthesis, Fru-6P => GDP-Man (module M01000, complete in this genome):
Step 1: D-Fructose 6-phosphate <=> D-Mannose 6-phosphate. D-Mannose 6-phosphate <=> D-Fructose 6-phosphate (R00772, EC 5.3.1.8). Catalysed by mannose-1-phosphate guanylyltransferase / mannose-6-phosphate isomerase: KPS_003123.
Step 2: D-Mannose 6-phosphate <=> D-Mannose 1-phosphate (R01818, EC 5.4.2.8). Catalysed by phosphomannomutase / phosphoglucomutase: KPS_003103.
Step 3: D-Mannose 1-phosphate <=> GDP-mannose. GTP + D-Mannose 1-phosphate <=> Diphosphate + GDP-mannose (R00885, EC 2.7.7.13). Catalysed by mannose-1-phosphate guanylyltransferase / mannose-6-phosphate isomerase: KPS_003123.

UDP-GlcA/GalA biosynthesis, UDP-Glc => UDP-GlcA => UDP-GalA (module M00999, complete in this genome):
Step 1: UDP-glucose => UDP-glucuronate. UDP-glucose + H2O + 2 NAD+ <=> UDP-glucuronate + 2 NADH + 2 H+ (R00286, EC 1.1.1.22). Catalysed by UDPglucose 6-dehydrogenase: KPS_000381.
Step 2: UDP-glucuronate <=> UDP-D-galacturonate (R01385, EC 5.1.3.6). Catalysed by UDP-glucuronate 4-epimerase: KPS_002289.

UDP-Galf biosynthesis, UDP-Glc => UDP-Galf (module M01004, complete in this genome):
Step 1: UDP-glucose <=> UDP-alpha-D-galactose (R00291, EC 5.1.3.2). Catalysed by UDP-glucose 4-epimerase: galE (KPS_000159).
Step 2: UDP-alpha-D-galactose <=> UDP-alpha-D-galactofuranose (R00505, EC 5.4.99.9). Catalysed by UDP-galactopyranose mutase: KPS_002176.

Further reactions:
- UDP-glucuronate => UDP-D-xylose. UDP-glucuronate <=> UDP-D-xylose + CO2 (R01384, EC 4.1.1.35). Catalysed by UDP-glucuronate decarboxylase: KPS_001589.
- UDP-N-acetyl-alpha-D-glucosamine <=> UDP-N-acetyl-D-galactosamine (R00418, EC 5.1.3.7). Catalysed by UDP-N-acetylglucosamine/UDP-N-acetyl-alpha-D-glucosaminouronate 4-epimerase: KPS_002648.
- UDP-N-acetyl-alpha-D-glucosamine <=> UDP-N-acetyl-D-mannosamine (R00420, EC 5.1.3.14). Catalysed by UDP-N-acetylglucosamine 2-epimerase (non-hydrolysing): KPS_003060.
- alpha-D-Glucose 6-phosphate <=> beta-D-Fructose 6-phosphate (R02740, EC 5.3.1.9). Catalysed by glucose-6-phosphate isomerase: KPS_002517.
- alpha-D-Glucose 6-phosphate <=> D-Fructose 6-phosphate (R13199, EC 5.3.1.9). Catalysed by glucose-6-phosphate isomerase: KPS_002517.
- D-Glucose 1-phosphate <=> CDP-glucose. CTP + D-Glucose 1-phosphate <=> Diphosphate + CDP-glucose (R00956, EC 2.7.7.33). Catalysed by glucose-1-phosphate cytidylyltransferase: rfbF (KPS_002154).
- D-Glucose 1-phosphate => dTDP-glucose. dTTP + D-Glucose 1-phosphate <=> Diphosphate + dTDP-glucose (R02328, EC 2.7.7.24). Catalysed by glucose-1-phosphate thymidylyltransferase: rfbA (KPS_001662).
- D-Mannose => D-Mannose 6-phosphate. Protein N(pi)-phospho-L-histidine + D-Mannose <=> Protein histidine + D-Mannose 6-phosphate (R02630, EC 2.7.1.191). Catalysed by mannose PTS system EIIA component: KPS_000542; mannose PTS system EIIC component: KPS_000540; mannose PTS system EIID component: KPS_003324.

Modules complete in this genome:
- UDP-Glc biosynthesis, Glc => UDP-Glc (M00549)
- UDP-GlcNAc biosynthesis, prokaryotes, Fru-6P => UDP-GlcNAc (M00909)
- UDP-MurNAc biosynthesis, Fru-6P => UDP-MurNAc (M00995)
- UDP-GlcA/GalA biosynthesis, UDP-Glc => UDP-GlcA => UDP-GalA (M00999)
- UDP-Galf biosynthesis, UDP-Glc => UDP-Galf (M01004)
- GDP-Man biosynthesis, Fru-6P => GDP-Man (M01000)
